Pathway: One carbon pool by folate - Nakaseomyces glabratus
KEGG pathway cgr00670
Organism: Nakaseomyces glabratus (Eukaryotes > Fungi > Ascomycetes > Saccharomycetes)
Derived from the reference map by orthology, which does not show that the pathway is active here.
Class: Metabolism > Metabolism of cofactors and vitamins

C1-unit interconversion, eukaryotes (module M00141, complete in this genome):
1. Tetrahydrofolate <=> 5,10-Methylenetetrahydrofolate. 5,10-Methylenetetrahydrofolate + Glycine + H2O <=> Tetrahydrofolate + L-Serine (R00945, EC 2.1.2.1). Catalysed by glycine hydroxymethyltransferase: GVI51_F01507 (2887952), GVI51_I09141 (2889124).
2. 5,10-Methylenetetrahydrofolate <=> 5,10-Methenyltetrahydrofolate. 5,10-Methylenetetrahydrofolate + NADP+ <=> 5,10-Methenyltetrahydrofolate + NADPH (R01220, EC 1.5.1.5). Catalysed by methylenetetrahydrofolate dehydrogenase (NADP+) / methenyltetrahydrofolate cyclohydrolase / formyltetrahydrofolate synthetase: GVI51_K00759 (2890148), GVI51_M01595 (2891188). Alternatively: 5,10-Methylenetetrahydrofolate + NAD+ <=> 5,10-Methenyltetrahydrofolate + NADH (R01218, EC 1.5.1.15). Catalysed by methylenetetrahydrofolate dehydrogenase (NAD+): MTD1 (2888286).
3. 5,10-Methenyltetrahydrofolate <=> 10-Formyltetrahydrofolate. 5,10-Methenyltetrahydrofolate + H2O <=> 10-Formyltetrahydrofolate + H+ (R01655, EC 3.5.4.9). Catalysed by methylenetetrahydrofolate dehydrogenase (NADP+) / methenyltetrahydrofolate cyclohydrolase / formyltetrahydrofolate synthetase: GVI51_K00759, GVI51_M01595.
4. 10-Formyltetrahydrofolate <=> Tetrahydrofolate. Tetrahydrofolate + Formate + ATP <=> ADP + Orthophosphate + 10-Formyltetrahydrofolate (R00943, EC 6.3.4.3). Catalysed by methylenetetrahydrofolate dehydrogenase (NADP+) / methenyltetrahydrofolate cyclohydrolase / formyltetrahydrofolate synthetase: GVI51_K00759, GVI51_M01595.

Cysteine biosynthesis, homocysteine + serine => cysteine (module M00338, complete in this genome):
1. L-Serine + L-Homocysteine => L-Cystathionine. L-Serine + L-Homocysteine <=> L-Cystathionine + H2O (R01290, EC 4.2.1.22). Catalysed by cystathionine beta-synthase: CYS4 (2887404).
2. L-Cystathionine => L-Cysteine. L-Cystathionine + H2O <=> L-Cysteine + Ammonia + 2-Oxobutanoate (R01001, EC 4.4.1.1). Catalysed by cystathionine gamma-lyase: CYS3 (2888813).

Methionine degradation (module M00035, partly present):
1. L-Methionine => S-Adenosyl-L-methionine. Orthophosphate + Diphosphate + S-Adenosyl-L-methionine <=> ATP + L-Methionine + H2O (R00177, EC 2.5.1.6). Catalysed by S-adenosylmethionine synthetase: SAM1 (2886539), SAM2 (2889707).
2. S-Adenosyl-L-methionine => S-Adenosyl-L-homocysteine. Reaction R04858. No gene is listed for this step.
3. S-Adenosyl-L-homocysteine => L-Homocysteine. S-Adenosyl-L-homocysteine + H2O <=> Adenosine + L-Homocysteine (R00192, EC 3.13.2.1). Catalysed by adenosylhomocysteinase: SAH1 (2886930).
4. L-Serine + L-Homocysteine => L-Cystathionine. Reaction R01290 (CYS4), as in step 1 of module M00338.

Further reactions:
- Tetrahydrofolate <=> 5,10-Methylenetetrahydrofolate. [Protein]-S8-aminomethyldihydrolipoyllysine + Tetrahydrofolate <=> Dihydrolipoylprotein + 5,10-Methylenetetrahydrofolate + Ammonia (R04125, EC 2.1.2.10). Catalysed by glycine cleavage system T protein (aminomethyltransferase): GVI51_D04301 (2886978).
- 5,10-Methylenetetrahydrofolate => 5-Methyltetrahydrofolate. 5-Methyltetrahydrofolate + NADP+ <=> 5,10-Methylenetetrahydrofolate + NADPH + H+ (R01224, EC 1.5.1.53). Catalysed by methylenetetrahydrofolate reductase (NADPH): MET13 (2887607), MET12 (2889935).
- 5,10-Methylenetetrahydrofolate <=> Dihydrofolate. dUMP + 5,10-Methylenetetrahydrofolate <=> Dihydrofolate + dTMP (R02101, EC 2.1.1.45). Catalysed by thymidylate synthase: CDC21 (2890487).
- Dihydrofolate <=> Tetrahydrofolate. Tetrahydrofolate + NAD+ <=> Dihydrofolate + NADH + H+ (R00936, EC 1.5.1.3). Catalysed by dihydrofolate reductase: GVI51_J03729 (2889661).
- Dihydrofolate <=> Tetrahydrofolate. Tetrahydrofolate + NADP+ <=> Dihydrofolate + NADPH + H+ (R00939, EC 1.5.1.3). Catalysed by dihydrofolate reductase: GVI51_J03729.
- 5,10-Methenyltetrahydrofolate => Folinic acid. Folinic acid <=> 5,10-Methenyltetrahydrofolate + H2O (R02300, EC 2.1.2.10). Catalysed by glycine cleavage system T protein (aminomethyltransferase): GVI51_D04301.
- Folinic acid => 5,10-Methenyltetrahydrofolate. ATP + Folinic acid + H+ <=> ADP + Orthophosphate + 5,10-Methenyltetrahydrofolate (R02301, EC 6.3.3.2). Catalysed by 5-formyltetrahydrofolate cyclo-ligase: GVI51_F08723 (2887631).
- 5,10-Methenyltetrahydrofolate => Tetrahydrofolate. 5'-Phosphoribosylglycinamide + 5,10-Methenyltetrahydrofolate + H2O <=> 5'-Phosphoribosyl-N-formylglycinamide + Tetrahydrofolate (R04326, EC 2.1.2.2). Catalysed by phosphoribosylglycinamide formyltransferase: GVI51_F02475 (2887708).
- 10-Formyltetrahydrofolate <=> Tetrahydrofolate. 10-Formyltetrahydrofolate + 5'-Phosphoribosylglycinamide <=> Tetrahydrofolate + 5'-Phosphoribosyl-N-formylglycinamide (R04325, EC 2.1.2.2). Catalysed by phosphoribosylglycinamide formyltransferase: GVI51_F02475.
- 10-Formyltetrahydrofolate <=> Tetrahydrofolate. 10-Formyltetrahydrofolate + 1-(5'-Phosphoribosyl)-5-amino-4-imidazolecarboxamide <=> Tetrahydrofolate + 1-(5'-Phosphoribosyl)-5-formamido-4-imidazolecarboxamide (R04560, EC 2.1.2.3). Catalysed by phosphoribosylaminoimidazolecarboxamide formyltransferase / IMP cyclohydrolase: GVI51_A03201 (2886330).
- Folate => Tetrahydrofolate. Tetrahydrofolate + 2 NAD+ <=> Folate + 2 NADH + 2 H+ (R00937, EC 1.5.1.3). Catalysed by dihydrofolate reductase: GVI51_J03729.
- Folate => Tetrahydrofolate. Tetrahydrofolate + 2 NADP+ <=> Folate + 2 NADPH + 2 H+ (R00940, EC 1.5.1.3). Catalysed by dihydrofolate reductase: GVI51_J03729.
- Folate <=> Dihydrofolate. Dihydrofolate + NAD+ <=> Folate + NADH + H+ (R02235, EC 1.5.1.3). Catalysed by dihydrofolate reductase: GVI51_J03729.
- Folate <=> Dihydrofolate. Dihydrofolate + NADP+ <=> Folate + NADPH + H+ (R02236, EC 1.5.1.3). Catalysed by dihydrofolate reductase: GVI51_J03729.

Other genes on the map:
- GVI51_L00209 (2891113): uncharacterized protein [K00281; EC 1.4.4.2]
- IRC15 (2887935): IRC15 [K00382; EC 1.8.1.4]
- GVI51_M12155 (2891422): uncharacterized protein [K02437]

Compounds on the reference map, across all species:
Tetrahydrofolate; 5,10-Methylenetetrahydrofolate; 10-Formyltetrahydrofolate; Dihydrofolate; 5-Methyltetrahydrofolate; 5,10-Methenyltetrahydrofolate; Folate; 5-Formiminotetrahydrofolate; Folinic acid

Modules complete in this genome:
- C1-unit interconversion, eukaryotes (M00141)
- Cysteine biosynthesis, homocysteine + serine => cysteine (M00338)
- Glycine cleavage system (M00621)

Related pathways:
- Folate biosynthesis
